A KEGG organism pathway
Organism: Lytechinus variegatus (green sea urchin) (Eukaryotes > Animals > other Deuterostomes > Echinoderms)
Derived from the reference map by orthology, which does not show that the pathway is active here.

Reaction sequence 1
(1) L-Glutamate => 4-Aminobutanoate. L-Glutamate <=> 4-Aminobutanoate + CO2 (R00261, EC 4.1.1.15). Catalysed by glutamate decarboxylase: 121410783.
(2) 4-Aminobutanoate <=> Succinate semialdehyde. 4-Aminobutanoate + 2-Oxoglutarate <=> Succinate semialdehyde + L-Glutamate (R01648, EC 2.6.1.19). Catalysed by 4-aminobutyrate aminotransferase / (S)-3-amino-2-methylpropionate transaminase: abat (121422652).
(3) Succinate semialdehyde => Succinate. Succinate semialdehyde + NAD+ + H2O <=> Succinate + NADH + H+ (R00713, EC 1.2.1.24). Catalysed by succinate-semialdehyde dehydrogenase: 121410954, 121410958.

Further reactions
L-Glutamate <=> Ammonia + 2-Oxoglutarate. L-Glutamate + NAD+ + H2O <=> 2-Oxoglutarate + Ammonia + NADH + H+ (R00243, EC 1.4.1.3). Catalysed by glutamate dehydrogenase (NAD(P)+): 121432076.
L-Glutamine + 2-Oxoglutarate => L-Glutamate. 2 L-Glutamate + NAD+ <=> L-Glutamine + 2-Oxoglutarate + NADH + H+ (R00093, EC 1.4.1.14). Catalysed by glutamate synthase (NADH): 121413135, 121414431, 121414432, 121414433.
L-Glutamate <=> Ammonia + 2-Oxoglutarate. L-Glutamate + NADP+ + H2O <=> 2-Oxoglutarate + Ammonia + NADPH + H+ (R00248, EC 1.4.1.3). Catalysed by glutamate dehydrogenase (NAD(P)+): 121432076.
L-Glutamate => L-Glutamine. ATP + L-Glutamate + Ammonia <=> ADP + Orthophosphate + L-Glutamine (R00253, EC 6.3.1.2). Catalysed by glutamine synthetase: glul (121429138).
L-Glutamine => Ammonia + L-Glutamate. L-Glutamine + H2O <=> L-Glutamate + Ammonia (R00256, EC 3.5.1.2, 6.3.5.5). Catalysed by glutaminase: 121428308, 121428502; carbamoyl-phosphate synthase / aspartate carbamoyltransferase / dihydroorotase: 121430499, 121430504.
Ammonia => Carbamoyl phosphate. 2 ATP + Ammonia + CO2 + H2O <=> 2 ADP + Orthophosphate + Carbamoyl phosphate (R00149, EC 6.3.4.16). Catalysed by carbamoyl-phosphate synthase (ammonia): cps1 (121424277).
L-Glutamine => Carbamoyl phosphate. 2 ATP + L-Glutamine + HCO3- + H2O <=> 2 ADP + Orthophosphate + L-Glutamate + Carbamoyl phosphate (R00575, EC 6.3.5.5). Catalysed by carbamoyl-phosphate synthase / aspartate carbamoyltransferase / dihydroorotase: 121430499, 121430504.
2-Oxoglutaramate => 2-Oxoglutarate. 2-Oxoglutaramate + H2O <=> 2-Oxoglutarate + Ammonia (R00269, EC 3.5.1.3). Catalysed by omega-amidase: nit2 (121426279).
L-Glutamine => D-Glucosamine 6-phosphate. L-Glutamine + D-Fructose 6-phosphate <=> L-Glutamate + D-Glucosamine 6-phosphate (R00768, EC 2.6.1.16). Catalysed by glutamine---fructose-6-phosphate transaminase (isomerizing): 121431691.
L-Glutamine => 5-Phosphoribosylamine. 5-Phosphoribosylamine + Diphosphate + L-Glutamate <=> L-Glutamine + 5-Phospho-alpha-D-ribose 1-diphosphate + H2O (R01072, EC 2.4.2.14). Catalysed by amidophosphoribosyltransferase: 121411679.
(S)-1-Pyrroline-5-carboxylate <=> L-Glutamate. (S)-1-Pyrroline-5-carboxylate + NAD+ + 2 H2O <=> L-Glutamate + NADH + H+ (R00707, EC 1.2.1.88). Catalysed by 1-pyrroline-5-carboxylate dehydrogenase: 121427461.
(S)-1-Pyrroline-5-carboxylate <=> L-Glutamate. (S)-1-Pyrroline-5-carboxylate + NADP+ + 2 H2O <=> L-Glutamate + NADPH + H+ (R00708, EC 1.2.1.88). Catalysed by 1-pyrroline-5-carboxylate dehydrogenase: 121427461.
L-Alanine <=> Pyruvate. L-Alanine + 2-Oxoglutarate <=> Pyruvate + L-Glutamate (R00258, EC 2.6.1.2). Catalysed by alanine transaminase: 121407064.
L-Alanine => Pyruvate. L-Alanine + Glyoxylate <=> Pyruvate + Glycine (R00369, EC 2.6.1.44). Catalysed by alanine-glyoxylate transaminase / (R)-3-amino-2-methylpropionate-pyruvate transaminase: agxt2 (121407395); alanine-glyoxylate transaminase / serine-glyoxylate transaminase / serine-pyruvate transaminase: agxt (121427820).
2-Oxosuccinamate => Oxaloacetate. 2-Oxosuccinamate + H2O <=> Oxaloacetate + Ammonia (R00348, EC 3.5.1.3). Catalysed by omega-amidase: nit2.
L-Aspartate <=> Oxaloacetate. L-Aspartate + 2-Oxoglutarate <=> Oxaloacetate + L-Glutamate (R00355, EC 2.6.1.1). Catalysed by aspartate aminotransferase, cytoplasmic: got1 (121424959); aspartate aminotransferase, mitochondrial: got2 (121408316).
D-Aspartate => Oxaloacetate. D-Aspartate + H2O + Oxygen <=> Oxaloacetate + Ammonia + Hydrogen peroxide (R00359, EC 1.4.3.1). Catalysed by D-aspartate oxidase: 121418316.
L-Asparagine => L-Aspartate. L-Asparagine + H2O <=> L-Aspartate + Ammonia (R00485, EC 3.5.1.1). Catalysed by L-asparaginase / beta-aspartyl-peptidase: 121417984, 121418052.
L-Aspartate <=> L-Asparagine. ATP + L-Aspartate + L-Glutamine + H2O <=> AMP + Diphosphate + L-Asparagine + L-Glutamate (R00578, EC 6.3.5.4). Catalysed by asparagine synthase (glutamine-hydrolysing): 121426071, 121426791, 121426902.
L-Aspartate => N6-(1,2-Dicarboxyethyl)-AMP. GTP + IMP + L-Aspartate <=> GDP + Orthophosphate + N6-(1,2-Dicarboxyethyl)-AMP (R01135, EC 6.3.4.4). Catalysed by adenylosuccinate synthase: 121419376.
N6-(1,2-Dicarboxyethyl)-AMP => Fumarate. N6-(1,2-Dicarboxyethyl)-AMP <=> Fumarate + AMP (R01083, EC 4.3.2.2). Catalysed by adenylosuccinate lyase: 121422246.
L-Aspartate => N-Carbamoyl-L-aspartate. Carbamoyl phosphate + L-Aspartate <=> Orthophosphate + N-Carbamoyl-L-aspartate (R01397, EC 2.1.3.2). Catalysed by carbamoyl-phosphate synthase / aspartate carbamoyltransferase / dihydroorotase: 121430499, 121430504.
L-Aspartate => N-(L-Arginino)succinate. ATP + L-Citrulline + L-Aspartate <=> AMP + Diphosphate + N-(L-Arginino)succinate (R01954, EC 6.3.4.5). Catalysed by argininosuccinate synthase: ass1 (121428509).
N-(L-Arginino)succinate => Fumarate. N-(L-Arginino)succinate <=> Fumarate + L-Arginine (R01086, EC 4.3.2.1). Catalysed by argininosuccinate lyase: asl (121409125).

Name of this pathway: Alanine, aspartate and glutamate metabolism - Lytechinus variegatus (green sea urchin)
KEGG pathway lvg00250
Class: Metabolism > Amino acid metabolism

Modules complete in this genome
GABA (gamma-Aminobutyrate) shunt (M00027)
